Asparagine biosynthesis in Chakrabartyella piscis BP5G

Genome GCF_030067835.1 (Clostridia); 2 of 2 orthologous groups present.

- AsnA, Asparagine synthetase A (COG2502; EC 6.3.1.1): MJY40_RS11205 (WP_317854326.1, 335 aa)
- AsnB, Asparagine synthetase B (glutamine-hydrolyzing) (COG0367; EC 6.3.5.4): MJY40_RS01855 (WP_317855384.1, 607 aa), MJY40_RS06255 (WP_317856134.1, 525 aa)
